Organism: Flavobacterium segetis. Proteins placed by automatic annotation (unreviewed entries).

Sub-pathway: 2-hydroxy-3-oxobutyl phosphate from D-ribulose 5-phosphate
Step 1 of 1: 3,4-dihydroxy-2-butanone-4-phosphate synthase (EC 4.1.99.12). Genes: ribB (SAMN05444396_10841, A0A1M5ISV1)
  D-ribulose 5-phosphate = (2S)-2-hydroxy-3-oxobutyl phosphate + formate + H(+) [RHEA:18457]

Sub-pathway: 5-amino-6-(D-ribitylamino)uracil from GTP
Step 2 of 4: diaminohydroxyphosphoribosylaminopyrimidine deaminase (EC 3.5.4.26); 5-amino-6-(5-phosphoribosylamino)uracil reductase (EC 1.1.1.193). Genes: SAMN05444396_11087 (A0A1M5JCX4)
  2,5-diamino-6-hydroxy-4-(5-phosphoribosylamino)-pyrimidine + H2O + H(+) = 5-amino-6-(5-phospho-D-ribosylamino)uracil + NH4(+) [RHEA:21868]
  5-amino-6-(5-phospho-D-ribitylamino)uracil + NADP(+) = 5-amino-6-(5-phospho-D-ribosylamino)uracil + NADPH + H(+) [RHEA:17845]

Sub-pathway: riboflavin from 2-hydroxy-3-oxobutyl phosphate and 5-amino-6-(D-ribitylamino)uracil
Step 1 of 2: 6,7-dimethyl-8-ribityllumazine synthase (EC 2.5.1.78). Genes: ribH (SAMN05444396_101439, A0A1M5EKW3)
  (2S)-2-hydroxy-3-oxobutyl phosphate + 5-amino-6-(D-ribitylamino)uracil = 6,7-dimethyl-8-(1-D-ribityl)lumazine + phosphate + 2 H2O + H(+) [RHEA:26152]

Pathway: riboflavin biosynthesis (cofactor biosynthesis) in Flavobacterium segetis.
